Pathway: Cobalamin transport and metabolism - Cyphomyrmex costatus
KEGG pathway ccoa04980
Organism: Cyphomyrmex costatus (Eukaryotes > Animals > Insects > Hymenoptera)
Projected from a reference pathway through KEGG orthologs, so not all of it need apply to this organism.
Only part of this genome's gene assignments is listed here.
Class: Organismal Systems > Digestive system

Interactions and regulation (reference wiring, genes placed by orthology):
Key: -> activation, -| inhibition, => induced expression, =| repressed expression, --- binding, -+- dissociation, ..> indirect effect, -/- lost interaction, ... state change.
108778417 [ZNF143_76] --- Hcf
108774437 [MMAB] -> Cob(II)alamin (binding/association)
Cob(II)alamin --- 108781319 [MMADHC]
Cob(II)alamin -> 108781319 [MMADHC] (binding/association)
108781319 [MMADHC] ... Cob(II)alamin

Genes:
108774437: cob(I)alamin adenosyltransferase [K00798; EC 2.5.1.17]
Prx2 (108778668): peroxiredoxin 1 [K13279; EC 1.11.1.24]
Hcf (108781744): host cell factor 1 [K14966]
108778417: zinc finger protein 143/76 [K20828]
108781319: cobalamin trafficking protein CblD [K26006]
